# Acarbose and validamycin biosynthesis - Polynucleobacter corsicus
KEGG pathway pcos00525
Organism: Polynucleobacter corsicus (Prokaryotes > Bacteria > Betaproteobacteria > Polynucleobacter)
Derived from the reference map by orthology, which does not show that the pathway is active here.
Class: Metabolism > Biosynthesis of other secondary metabolites

## Reactions
D-Glucose 1-phosphate => dTDP-glucose. dTTP + D-Glucose 1-phosphate <=> Diphosphate + dTDP-glucose (R02328, EC 2.7.7.24). Catalysed by glucose-1-phosphate thymidylyltransferase: rfbA (C2747_01325).
dTDP-glucose => dTDP-4-oxo-6-deoxy-D-glucose. dTDP-glucose <=> dTDP-4-oxo-6-deoxy-D-glucose + H2O (R06513, EC 4.2.1.46). Catalysed by dTDP-glucose 4,6-dehydratase: rfbB (C2747_01315).

## Compounds on the reference map, across all species
D-Glucose 1-phosphate; dTDP-glucose; dTDP-4-amino-4,6-dideoxy-D-glucose; Acarbose; dTDP-4-oxo-6-deoxy-D-glucose; Validamycin A; 2-epi-5-epi-Valiolone; 2-epi-5-epi-Valiolone 7-phosphate; 5-epi-Valiolone 7-phosphate; 5-epi-Valiolone; 2-Keto-5-epi-valiolone; Valienone; Valienone 7-phosphate; Salbostatin; Cetoniacytone A; Validoxylamine A; alpha-D-Sedoheptulopyranose 7-phosphate; Acarbose 7IV-phosphate; 5-epi-Valiolol 7-phosphate; 1-epi-Valienol 7-phosphate; 1,7-Diphospho-1-epi-valienol; NDP-1-epi-valienol 7-phosphate; dTDP-acarviose-7-phosphate; 1-epi-Valienol 1-phosphate; NDP-1-epi-valienol; Salbostatin 6'-phosphate; Validamine 7-phosphate; Validone 7-phosphate; Validoxylamine A 7'-phosphate; 2-Amino-5-epi-valiolone; 2-Aminovalienone; Cetoniacytone B; Validamycin B; Valienol 1-phosphate; GDP-valienol; Valienol 7-phosphate

## Related pathways
Pentose phosphate pathway; Amino sugar and nucleotide sugar metabolism
